# SNARE interactions in vesicular transport - Ornithodoros turicata (relapsing fever tick)
KEGG pathway oti04130
Organism: Ornithodoros turicata (relapsing fever tick) (Eukaryotes > Animals > other Arthropods > Chelicerates)
Projected from a reference pathway through KEGG orthologs, so not all of it need apply to this organism.
Only part of this genome's gene assignments is listed here.
Class: Genetic Information Processing > Folding, sorting and degradation

[Interactions and regulation (reference wiring, genes placed by orthology)]
  135369964 [VAMP2] activates 135370972 [STX1A].
  135368685 [VAMP4] activates 135370972 [STX1A].

[Genes]
  135370972: syntaxin-1A-like [K04560]
  135368685: vesicle-associated membrane protein 4 [K08513]
  Vamp7 (135398888): vesicle-associated membrane protein 7 [K08515]
  Ykt6 (135396639): synaptobrevin homolog YKT6 [K08516]
  Sec22 (135368674): vesicle transport protein SEC22 [K08517]
  135369964: vesicle-associated membrane protein 2 [K13504]
